Organism: Glycine soja
Source: PlantRegMap (part 1 of 2)
Method: promoter scan with the factor's binding motif, no further support

Genes with the motif in their promoter (2015):
glysoja_000021, glysoja_000027, glysoja_000034, glysoja_000074, glysoja_000106, glysoja_000140, glysoja_000179, glysoja_000184, glysoja_000193, glysoja_000228, glysoja_000234, glysoja_000245, glysoja_000259, glysoja_000283, glysoja_000298, glysoja_000299, glysoja_000313, glysoja_000315, glysoja_000318, glysoja_000365, glysoja_000385, glysoja_000402, glysoja_000416, glysoja_000438, glysoja_000479,
glysoja_000497, glysoja_000520, glysoja_000521, glysoja_000603, glysoja_000693, glysoja_000722, glysoja_000765, glysoja_000776, glysoja_000786, glysoja_000814, glysoja_000823, glysoja_000836, glysoja_000868, glysoja_000877, glysoja_000880, glysoja_000901, glysoja_000915, glysoja_000921, glysoja_000983, glysoja_000990, glysoja_001094, glysoja_001105, glysoja_001114, glysoja_001172, glysoja_001201,
glysoja_001228, glysoja_001231, glysoja_001377, glysoja_001409, glysoja_001456, glysoja_001536, glysoja_001545, glysoja_001553, glysoja_001594, glysoja_001621, glysoja_001622, glysoja_001647, glysoja_001709, glysoja_001761, glysoja_001769, glysoja_001989, glysoja_001997, glysoja_002001, glysoja_002022, glysoja_002063, glysoja_002083, glysoja_002139, glysoja_002173, glysoja_002175, glysoja_002177,
glysoja_002198, glysoja_002240, glysoja_002248, glysoja_002274, glysoja_002277, glysoja_002304, glysoja_002309, glysoja_002328, glysoja_002406, glysoja_002434, glysoja_002451, glysoja_002462, glysoja_002488, glysoja_002492, glysoja_002508, glysoja_002523, glysoja_002543, glysoja_002584, glysoja_002593, glysoja_002609, glysoja_002615, glysoja_002660, glysoja_002662, glysoja_002738, glysoja_002745,
glysoja_002754, glysoja_002879, glysoja_002959, glysoja_002964, glysoja_002978, glysoja_002980, glysoja_002996, glysoja_003028, glysoja_003062, glysoja_003082, glysoja_003085, glysoja_003104, glysoja_003146, glysoja_003167, glysoja_003169, glysoja_003180, glysoja_003185, glysoja_003198, glysoja_003216, glysoja_003261, glysoja_003318, glysoja_003333, glysoja_003367, glysoja_003384, glysoja_003398,
glysoja_003410, glysoja_003470, glysoja_003472, glysoja_003530, glysoja_003556, glysoja_003597, glysoja_003632, glysoja_003634, glysoja_003661, glysoja_003668, glysoja_003677, glysoja_003680, glysoja_003696, glysoja_003783, glysoja_003787, glysoja_003790, glysoja_003818, glysoja_003819, glysoja_003831, glysoja_003837, glysoja_003849, glysoja_003865, glysoja_003877, glysoja_003900, glysoja_003909,
glysoja_003943, glysoja_003950, glysoja_003955, glysoja_003967, glysoja_004011, glysoja_004030, glysoja_004057, glysoja_004084, glysoja_004173, glysoja_004184, glysoja_004199, glysoja_004243, glysoja_004257, glysoja_004286, glysoja_004334, glysoja_004341, glysoja_004348, glysoja_004381, glysoja_004382, glysoja_004437, glysoja_004493, glysoja_004497, glysoja_004536, glysoja_004548, glysoja_004605,
glysoja_004618, glysoja_004619, glysoja_004645, glysoja_004670, glysoja_004706, glysoja_004720, glysoja_004752, glysoja_004763, glysoja_004819, glysoja_004852, glysoja_004864, glysoja_004870, glysoja_004872, glysoja_004950, glysoja_004987, glysoja_005035, glysoja_005110, glysoja_005154, glysoja_005160, glysoja_005165, glysoja_005236, glysoja_005269, glysoja_005280, glysoja_005384, glysoja_005406,
glysoja_005433, glysoja_005437, glysoja_005438, glysoja_005446, glysoja_005474, glysoja_005487, glysoja_005493, glysoja_005524, glysoja_005571, glysoja_005589, glysoja_005604, glysoja_005626, glysoja_005627, glysoja_005669, glysoja_005720, glysoja_005761, glysoja_005774, glysoja_005783, glysoja_005784, glysoja_005805, glysoja_005826, glysoja_005886, glysoja_005895, glysoja_005902, glysoja_005912,
glysoja_005922, glysoja_005926, glysoja_005928, glysoja_005933, glysoja_005953, glysoja_005989, glysoja_005995, glysoja_006014, glysoja_006015, glysoja_006042, glysoja_006077, glysoja_006085, glysoja_006086, glysoja_006090, glysoja_006098, glysoja_006116, glysoja_006160, glysoja_006174, glysoja_006180, glysoja_006187, glysoja_006192, glysoja_006204, glysoja_006272, glysoja_006275, glysoja_006330,
glysoja_006341, glysoja_006393, glysoja_006398, glysoja_006409, glysoja_006412, glysoja_006415, glysoja_006496, glysoja_006515, glysoja_006529, glysoja_006565, glysoja_006590, glysoja_006633, glysoja_006634, glysoja_006638, glysoja_006759, glysoja_006774, glysoja_006799, glysoja_006830, glysoja_006834, glysoja_006849, glysoja_006876, glysoja_006883, glysoja_006893, glysoja_006917, glysoja_006927,
glysoja_006949, glysoja_007001, glysoja_007002, glysoja_007013, glysoja_007035, glysoja_007078, glysoja_007093, glysoja_007124, glysoja_007125, glysoja_007134, glysoja_007135, glysoja_007179, glysoja_007255, glysoja_007260, glysoja_007266, glysoja_007321, glysoja_007375, glysoja_007379, glysoja_007396, glysoja_007415, glysoja_007418, glysoja_007421, glysoja_007483, glysoja_007493, glysoja_007519,
glysoja_007538, glysoja_007551, glysoja_007595, glysoja_007597, glysoja_007604, glysoja_007675, glysoja_007774, glysoja_007777, glysoja_007815, glysoja_007869, glysoja_007891, glysoja_007895, glysoja_007900, glysoja_007912, glysoja_007926, glysoja_007932, glysoja_007933, glysoja_007952, glysoja_007972, glysoja_007979, glysoja_007980, glysoja_008012, glysoja_008034, glysoja_008035, glysoja_008064,
glysoja_008070, glysoja_008129, glysoja_008157, glysoja_008178, glysoja_008203, glysoja_008216, glysoja_008224, glysoja_008227, glysoja_008236, glysoja_008280, glysoja_008317, glysoja_008328, glysoja_008329, glysoja_008348, glysoja_008357, glysoja_008371, glysoja_008373, glysoja_008383, glysoja_008400, glysoja_008473, glysoja_008511, glysoja_008549, glysoja_008551, glysoja_008587, glysoja_008605,
glysoja_008620, glysoja_008634, glysoja_008636, glysoja_008669, glysoja_008706, glysoja_008721, glysoja_008739, glysoja_008761, glysoja_008798, glysoja_008852, glysoja_008873, glysoja_008904, glysoja_008928, glysoja_008955, glysoja_008968, glysoja_008981, glysoja_008990, glysoja_009032, glysoja_009079, glysoja_009082, glysoja_009083, glysoja_009143, glysoja_009152, glysoja_009154, glysoja_009185,
glysoja_009210, glysoja_009214, glysoja_009240, glysoja_009243, glysoja_009281, glysoja_009325, glysoja_009375, glysoja_009440, glysoja_009486, glysoja_009518, glysoja_009519, glysoja_009546, glysoja_009605, glysoja_009611, glysoja_009627, glysoja_009637, glysoja_009672, glysoja_009686, glysoja_009708, glysoja_009712, glysoja_009722, glysoja_009735, glysoja_009775, glysoja_009812, glysoja_009827,
glysoja_009838, glysoja_009840, glysoja_009841, glysoja_009849, glysoja_009863, glysoja_009936, glysoja_010011, glysoja_010066, glysoja_010096, glysoja_010145, glysoja_010146, glysoja_010161, glysoja_010178, glysoja_010220, glysoja_010253, glysoja_010267, glysoja_010286, glysoja_010309, glysoja_010321, glysoja_010458, glysoja_010477, glysoja_010487, glysoja_010499, glysoja_010501, glysoja_010560,
glysoja_010566, glysoja_010712, glysoja_010723, glysoja_010735, glysoja_010754, glysoja_010760, glysoja_010833, glysoja_010884, glysoja_010885, glysoja_010902, glysoja_010909, glysoja_010913, glysoja_011000, glysoja_011056, glysoja_011073, glysoja_011077, glysoja_011103, glysoja_011122, glysoja_011127, glysoja_011205, glysoja_011208, glysoja_011239, glysoja_011252, glysoja_011277, glysoja_011312,
glysoja_011355, glysoja_011370, glysoja_011382, glysoja_011463, glysoja_011470, glysoja_011471, glysoja_011488, glysoja_011493, glysoja_011515, glysoja_011544, glysoja_011562, glysoja_011563, glysoja_011594, glysoja_011599, glysoja_011642, glysoja_011647, glysoja_011652, glysoja_011653, glysoja_011671, glysoja_011713, glysoja_011738, glysoja_011758, glysoja_011763, glysoja_011809, glysoja_011813,
glysoja_011828, glysoja_011841, glysoja_011893, glysoja_011913, glysoja_011960, glysoja_011965, glysoja_011968, glysoja_012040, glysoja_012139, glysoja_012146, glysoja_012148, glysoja_012171, glysoja_012237, glysoja_012258, glysoja_012304, glysoja_012307, glysoja_012314, glysoja_012368, glysoja_012389, glysoja_012397, glysoja_012407, glysoja_012436, glysoja_012469, glysoja_012564, glysoja_012568,
glysoja_012576, glysoja_012617, glysoja_012626, glysoja_012718, glysoja_012808, glysoja_012822, glysoja_012832, glysoja_012855, glysoja_012861, glysoja_012864, glysoja_012868, glysoja_012884, glysoja_012890, glysoja_012929, glysoja_012990, glysoja_013050, glysoja_013054, glysoja_013145, glysoja_013174, glysoja_013178, glysoja_013179, glysoja_013193, glysoja_013209, glysoja_013214, glysoja_013238,
glysoja_013255, glysoja_013277, glysoja_013285, glysoja_013301, glysoja_013321, glysoja_013351, glysoja_013360, glysoja_013379, glysoja_013380, glysoja_013425, glysoja_013439, glysoja_013473, glysoja_013474, glysoja_013490, glysoja_013527, glysoja_013569, glysoja_013579, glysoja_013592, glysoja_013621, glysoja_013626, glysoja_013686, glysoja_013700, glysoja_013733, glysoja_013762, glysoja_013775,
glysoja_013790, glysoja_013800, glysoja_013803, glysoja_013811, glysoja_013812, glysoja_013833, glysoja_013902, glysoja_013920, glysoja_013939, glysoja_013965, glysoja_014036, glysoja_014044, glysoja_014048, glysoja_014132, glysoja_014146, glysoja_014161, glysoja_014170, glysoja_014174, glysoja_014189, glysoja_014191, glysoja_014201, glysoja_014276, glysoja_014282, glysoja_014342, glysoja_014345,
glysoja_014382, glysoja_014387, glysoja_014422, glysoja_014423, glysoja_014499, glysoja_014524, glysoja_014526, glysoja_014582, glysoja_014604, glysoja_014670, glysoja_014673, glysoja_014676, glysoja_014696, glysoja_014721, glysoja_014733, glysoja_014761, glysoja_014764, glysoja_014785, glysoja_014798, glysoja_014801, glysoja_014806, glysoja_014813, glysoja_014825, glysoja_014839, glysoja_014846,
glysoja_014878, glysoja_014880, glysoja_014925, glysoja_014948, glysoja_014989, glysoja_015009, glysoja_015012, glysoja_015096, glysoja_015097, glysoja_015126, glysoja_015156, glysoja_015157, glysoja_015164, glysoja_015175, glysoja_015264, glysoja_015286, glysoja_015290, glysoja_015298, glysoja_015320, glysoja_015339, glysoja_015369, glysoja_015412, glysoja_015421, glysoja_015482, glysoja_015557,
glysoja_015579, glysoja_015589, glysoja_015595, glysoja_015679, glysoja_015746, glysoja_015750, glysoja_015759, glysoja_015783, glysoja_015793, glysoja_015821, glysoja_015837, glysoja_015945, glysoja_015961, glysoja_016036, glysoja_016075, glysoja_016079, glysoja_016117, glysoja_016148, glysoja_016196, glysoja_016207, glysoja_016241, glysoja_016283, glysoja_016288, glysoja_016309, glysoja_016310,
glysoja_016312, glysoja_016338, glysoja_016346, glysoja_016378, glysoja_016453, glysoja_016468, glysoja_016489, glysoja_016519, glysoja_016558, glysoja_016577, glysoja_016636, glysoja_016641, glysoja_016645, glysoja_016646, glysoja_016671, glysoja_016673, glysoja_016674, glysoja_016680, glysoja_016681, glysoja_016691, glysoja_016748, glysoja_016753, glysoja_016762, glysoja_016769, glysoja_016770,
glysoja_016771, glysoja_016783, glysoja_016804, glysoja_016818, glysoja_016829, glysoja_016865, glysoja_016900, glysoja_016933, glysoja_016941, glysoja_016991, glysoja_017031, glysoja_017038, glysoja_017077, glysoja_017096, glysoja_017141, glysoja_017198, glysoja_017224, glysoja_017258, glysoja_017269, glysoja_017308, glysoja_017316, glysoja_017322, glysoja_017336, glysoja_017390, glysoja_017448,
glysoja_017477, glysoja_017486, glysoja_017518, glysoja_017563, glysoja_017573, glysoja_017599, glysoja_017681, glysoja_017717, glysoja_017719, glysoja_017731, glysoja_017747, glysoja_017787, glysoja_017836, glysoja_017841, glysoja_017845, glysoja_017869, glysoja_017888, glysoja_017949, glysoja_018001, glysoja_018016, glysoja_018022, glysoja_018030, glysoja_018066, glysoja_018085, glysoja_018136,
glysoja_018227, glysoja_018233, glysoja_018303, glysoja_018339, glysoja_018347, glysoja_018349, glysoja_018410, glysoja_018426, glysoja_018435, glysoja_018455, glysoja_018465, glysoja_018483, glysoja_018518, glysoja_018566, glysoja_018652, glysoja_018663, glysoja_018694, glysoja_018709, glysoja_018726, glysoja_018746, glysoja_018790, glysoja_018808, glysoja_018827, glysoja_018844, glysoja_018850,
glysoja_018863, glysoja_018965, glysoja_018984, glysoja_018991, glysoja_019102, glysoja_019108, glysoja_019124, glysoja_019132, glysoja_019147, glysoja_019148, glysoja_019159, glysoja_019212, glysoja_019216, glysoja_019273, glysoja_019282, glysoja_019328, glysoja_019348, glysoja_019355, glysoja_019361, glysoja_019382, glysoja_019469, glysoja_019493, glysoja_019520, glysoja_019548, glysoja_019551,
glysoja_019569, glysoja_019572, glysoja_019587, glysoja_019602, glysoja_019606, glysoja_019629, glysoja_019650, glysoja_019654, glysoja_019662, glysoja_019668, glysoja_019672, glysoja_019699, glysoja_019730, glysoja_019734, glysoja_019770, glysoja_019773, glysoja_019825, glysoja_019858, glysoja_019867, glysoja_019910, glysoja_019973, glysoja_020009, glysoja_020013, glysoja_020069, glysoja_020070,
glysoja_020086, glysoja_020175, glysoja_020183, glysoja_020210, glysoja_020305, glysoja_020356, glysoja_020358, glysoja_020374, glysoja_020403, glysoja_020422, glysoja_020471, glysoja_020493, glysoja_020515, glysoja_020536, glysoja_020544, glysoja_020552, glysoja_020559, glysoja_020565, glysoja_020585, glysoja_020627, glysoja_020638, glysoja_020656, glysoja_020658, glysoja_020781, glysoja_020868,
glysoja_020873, glysoja_020892, glysoja_020897, glysoja_020932, glysoja_021009, glysoja_021031, glysoja_021058, glysoja_021059, glysoja_021103, glysoja_021151, glysoja_021182, glysoja_021219, glysoja_021226, glysoja_021232, glysoja_021280, glysoja_021286, glysoja_021303, glysoja_021348, glysoja_021351, glysoja_021371, glysoja_021372, glysoja_021373, glysoja_021388, glysoja_021427, glysoja_021459,
glysoja_021462, glysoja_021488, glysoja_021497, glysoja_021521, glysoja_021522, glysoja_021525, glysoja_021544, glysoja_021622, glysoja_021722, glysoja_021736, glysoja_021752, glysoja_021788, glysoja_021805, glysoja_021806, glysoja_021828, glysoja_021832, glysoja_021840, glysoja_021879, glysoja_021881, glysoja_021929, glysoja_021961, glysoja_021967, glysoja_022015, glysoja_022037, glysoja_022081,
glysoja_022088, glysoja_022090, glysoja_022099, glysoja_022108, glysoja_022128, glysoja_022174, glysoja_022191, glysoja_022225, glysoja_022226, glysoja_022227, glysoja_022237, glysoja_022248, glysoja_022262, glysoja_022289, glysoja_022349, glysoja_022355, glysoja_022398, glysoja_022443, glysoja_022449, glysoja_022453, glysoja_022463, glysoja_022474, glysoja_022480, glysoja_022486, glysoja_022557,
glysoja_022567, glysoja_022568, glysoja_022592, glysoja_022595, glysoja_022613, glysoja_022676, glysoja_022683, glysoja_022732, glysoja_022737, glysoja_022764, glysoja_022765, glysoja_022894, glysoja_022919, glysoja_022948, glysoja_023049, glysoja_023068, glysoja_023078, glysoja_023084, glysoja_023122, glysoja_023126, glysoja_023140, glysoja_023199, glysoja_023203, glysoja_023215, glysoja_023232,
glysoja_023268, glysoja_023274, glysoja_023309, glysoja_023343, glysoja_023413, glysoja_023417, glysoja_023453, glysoja_023454, glysoja_023542, glysoja_023621, glysoja_023627, glysoja_023628, glysoja_023662, glysoja_023691, glysoja_023693, glysoja_023694, glysoja_023706, glysoja_023727, glysoja_023738, glysoja_023746, glysoja_023852, glysoja_023931, glysoja_023949, glysoja_023965, glysoja_023967,
glysoja_023980, glysoja_023981, glysoja_024034, glysoja_024039, glysoja_024095, glysoja_024146, glysoja_024157, glysoja_024160, glysoja_024181, glysoja_024184, glysoja_024205, glysoja_024206, glysoja_024233, glysoja_024235, glysoja_024240, glysoja_024250, glysoja_024270, glysoja_024289, glysoja_024297, glysoja_024323, glysoja_024340, glysoja_024349, glysoja_024384, glysoja_024393, glysoja_024405,
glysoja_024418, glysoja_024422, glysoja_024450, glysoja_024500, glysoja_024531, glysoja_024564, glysoja_024644, glysoja_024708, glysoja_024821, glysoja_024864, glysoja_024892, glysoja_024930, glysoja_024932, glysoja_024991, glysoja_024993, glysoja_025013, glysoja_025032, glysoja_025044, glysoja_025054, glysoja_025079, glysoja_025091, glysoja_025130, glysoja_025131, glysoja_025134, glysoja_025144,
glysoja_025207, glysoja_025221, glysoja_025268, glysoja_025299, glysoja_025449, glysoja_025485, glysoja_025528, glysoja_025563, glysoja_025590, glysoja_025613, glysoja_025617, glysoja_025649, glysoja_025688, glysoja_025718, glysoja_025802, glysoja_025823, glysoja_025854, glysoja_025961, glysoja_025975, glysoja_025980, glysoja_026004, glysoja_026095, glysoja_026114, glysoja_026147, glysoja_026205

Regulon: glysoja_022860 targets
